Organism: Oryza sativa ssp. japonica
Source: MapMan bin assignment (PLAZA 5.0)

Subunit 1 (2):
LOC4336722, LOC4347810

Subunit 2 (1):
LOC4337169

MapMan bin: RNA biosynthesis > DNA-dependent RNA polymerase (Pol) complexes > Pol IV catalytic components
Identifier: 15.1.4
Parent bin: RNA biosynthesis > DNA-dependent RNA polymerase (Pol) complexes
Child terms with annotated genes: RNA biosynthesis > DNA-dependent RNA polymerase (Pol) complexes > Pol IV catalytic components > subunit 1 (2); RNA biosynthesis > DNA-dependent RNA polymerase (Pol) complexes > Pol IV catalytic components > subunit 2 (1)
